# Selenocompound metabolism - Bartonella australis
KEGG pathway baus00450
Organism: Bartonella australis (Prokaryotes > Bacteria > Alphaproteobacteria > Bartonella)
The steps and any description are KEGG's general ones. This genome's genes are matched to them by orthology.
Class: Metabolism > Metabolism of other amino acids

## Reactions
  L-Selenocysteine => L-Alanine + Hydrogen selenide. L-Selenocysteine + Reduced acceptor <=> Hydrogen selenide + L-Alanine + Acceptor (R03599, EC 4.4.1.16). Catalysed by cysteine desulfurase / selenocysteine lyase: sufS2 (BAnh1_06590).
  L-Selenomethionine => Selenomethionyl-tRNA(Met). ATP + L-Selenomethionine + tRNA(Met) <=> AMP + Diphosphate + Selenomethionyl-tRNA(Met) (R04773, EC 6.1.1.10). Catalysed by methionyl-tRNA synthetase: metG (BAnh1_06470).
  Selenite => Hydrogen selenide. Hydrogen selenide + 3 NADP+ + 3 H2O <=> Selenite + 3 NADPH + 5 H+ (R03596, EC 1.8.1.9). Catalysed by thioredoxin reductase (NADPH): trxB (BAnh1_08700).
  Methylselenic acid => Methaneselenol. 2 NADPH + 2 H+ + Methylselenic acid <=> 2 NADP+ + 2 H2O + Methaneselenol (R09372, EC 1.8.1.9). Catalysed by thioredoxin reductase (NADPH): trxB.
